Organism: Coffea canephora
Source: MapMan bin assignment (PLAZA 5.0)

Genes assigned to this bin (1):
- Cc05_g14380

MapMan bin: Protein modification > phosphorylation > protein serine/threonine phosphatase superfamily > PPP Fe-Zn-dependent phosphatase families > PP4-class phosphatase complex > catalytic component PP4c
Identifier: 18.4.25.1.3.1
Parent bin: Protein modification > phosphorylation > protein serine/threonine phosphatase superfamily > PPP Fe-Zn-dependent phosphatase families > PP4-class phosphatase complex
